Pyridoxal 5'-phosphate salvage in Leptobacterium flavescens

Class: Cofactor metabolism. Proteins placed by automatic annotation (unreviewed entries).

Sub-pathway: pyridoxal 5'-phosphate from pyridoxine 5'-phosphate
Step 1 of 1: pyridoxal 5'-phosphate synthase (EC 1.4.3.5). Genes: pdxH (GWK08_11415, A0A6P0UL04)
  pyridoxine 5'-phosphate + O2 = pyridoxal 5'-phosphate + H2O2 [RHEA:15149]
  pyridoxamine 5'-phosphate + O2 + H2O = pyridoxal 5'-phosphate + H2O2 + NH4(+) [RHEA:15817]
